# Amino acid metabolism > biosynthesis > pyruvate family > pyruvate-derived amino acids > leucine > isopropylmalate isomerase heterodimer > small subunit

Organism: Utricularia gibba
Source: MapMan bin assignment (PLAZA 5.0)

Genes assigned to this bin (1):
- unitig_899.g15440

Identifier: 4.1.3.2.5.2.2
Parent bin: Amino acid metabolism > biosynthesis > pyruvate family > pyruvate-derived amino acids > leucine > isopropylmalate isomerase heterodimer
